L-threonine biosynthesis in Christensenella minuta

Class: Amino-acid biosynthesis. Proteins placed by automatic annotation (unreviewed entries).

Sub-pathway: L-threonine from L-aspartate
Step 1 of 5: aspartate kinase (EC 2.7.2.4). Genes: HMPREF3293_01760 (A0A136Q4S4)
  L-aspartate + ATP = 4-phospho-L-aspartate + ADP [RHEA:23776]
Step 2 of 5: aspartate-semialdehyde dehydrogenase (EC 1.2.1.11). Genes: asd (HMPREF3293_02135, A0A136Q2H0)
  L-aspartate 4-semialdehyde + phosphate + NADP(+) = 4-phospho-L-aspartate + NADPH + H(+) [RHEA:24284]
Step 3 of 5: homoserine dehydrogenase (EC 1.1.1.3). Genes: HMPREF3293_02697 (A0A136Q1W9)
  L-homoserine + NADP(+) = L-aspartate 4-semialdehyde + NADPH + H(+) [RHEA:15761]

Not placed at a step:
Member: 4-hydroxy-tetrahydrodipicolinate reductase (EC 1.17.1.8). Genes: dapB (HMPREF3293_02133, A0A136Q2I1)
  (S)-2,3,4,5-tetrahydrodipicolinate + NAD(+) + H2O = (2S,4S)-4-hydroxy-2,3,4,5-tetrahydrodipicolinate + NADH + H(+) [RHEA:35323]
  (S)-2,3,4,5-tetrahydrodipicolinate + NADP(+) + H2O = (2S,4S)-4-hydroxy-2,3,4,5-tetrahydrodipicolinate + NADPH + H(+) [RHEA:35331]
